Organism: Chryseobacterium arachidis. Proteins placed by automatic annotation (unreviewed entries).

Other members. Genes: SAMN05443633_1035 (A0A1M4YYR5)

Pathway: DNA replication (genetic information processing) in Chryseobacterium arachidis.
